Pathway: Pyruvate metabolism - Anaerostipes rhamnosivorans
KEGG pathway arf00620
Organism: Anaerostipes rhamnosivorans (Prokaryotes > Bacteria > Clostridia > Anaerostipes)
Derived from the reference map by orthology, which does not show that the pathway is active here.
Class: Metabolism > Carbohydrate metabolism

## Pyruvate oxidation, pyruvate => acetyl-CoA (module M00307, complete in this genome)
Step 1: Pyruvate + Thiamin diphosphate => 2-(alpha-Hydroxyethyl)thiamine diphosphate. Reaction R00014. No gene is listed for this step.
Step 2: 2-(alpha-Hydroxyethyl)thiamine diphosphate + Enzyme N6-(lipoyl)lysine => [Dihydrolipoyllysine-residue acetyltransferase] S-acetyldihydrolipoyllysine + Thiamin diphosphate. Reaction R03270. No gene is listed for this step.
Step 3: [Dihydrolipoyllysine-residue acetyltransferase] S-acetyldihydrolipoyllysine <=> Acetyl-CoA + Enzyme N6-(dihydrolipoyl)lysine. Reaction R02569. No gene is listed for this step.
* Alternative to steps 1-3: Pyruvate => Acetyl-CoA. Pyruvate + CoA + NAD+ <=> Acetyl-CoA + CO2 + NADH + H+ (R00209, EC 1.2.1.104). Catalysed by dihydrolipoyl dehydrogenase: AR1Y2_1812. Alternatively: 2 Reduced ferredoxin + Acetyl-CoA + CO2 + 2 H+ <=> 2 Oxidized ferredoxin + Pyruvate + CoA (R01196, EC 1.2.7.1). Catalysed by pyruvate-ferredoxin/flavodoxin oxidoreductase: AR1Y2_3042, AR1Y2_3066. Alternatively: Pyruvate + CoA + Oxidized flavodoxin <=> Acetyl-CoA + CO2 + Reduced flavodoxin (R10866, EC 1.2.8.1). Catalysed by pyruvate-ferredoxin/flavodoxin oxidoreductase: AR1Y2_3042, AR1Y2_3066.
Step 4: Enzyme N6-(dihydrolipoyl)lysine <=> Enzyme N6-(lipoyl)lysine. Enzyme N6-(dihydrolipoyl)lysine + NAD+ <=> Enzyme N6-(lipoyl)lysine + NADH + H+ (R07618, EC 1.8.1.4). Catalysed by dihydrolipoyl dehydrogenase: AR1Y2_1812.

## Phosphate acetyltransferase-acetate kinase pathway, acetyl-CoA => acetate (module M00579, complete in this genome)
Step 1: Acetyl-CoA <=> Acetyl phosphate. Acetyl-CoA + Orthophosphate <=> CoA + Acetyl phosphate (R00230, EC 2.3.1.8). Catalysed by phosphate acetyltransferase: AR1Y2_2328.
Step 2: Acetyl phosphate <=> Acetate. ATP + Acetate <=> ADP + Acetyl phosphate (R00315, EC 2.7.2.1). Catalysed by acetate kinase: AR1Y2_2327.

## Further reactions
* Pyruvate <=> Phosphoenolpyruvate. ATP + Pyruvate + Orthophosphate <=> AMP + Phosphoenolpyruvate + Diphosphate (R00206, EC 2.7.9.1). Catalysed by pyruvate, orthophosphate dikinase: AR1Y2_0980.
* Phosphoenolpyruvate => Pyruvate. ATP + Pyruvate <=> ADP + Phosphoenolpyruvate (R00200, EC 2.7.1.40). Catalysed by pyruvate kinase: AR1Y2_2344.
* Acetyl phosphate => Acetate. Acetyl phosphate + H2O <=> Acetate + Orthophosphate (R00317, EC 3.6.1.7). Catalysed by acylphosphatase: AR1Y2_2336.
* Acetyl-CoA + Formate <=> Pyruvate. Acetyl-CoA + Formate <=> CoA + Pyruvate (R00212, EC 2.3.1.54). Catalysed by formate C-acetyltransferase: AR1Y2_3300.
* Acetyl-CoA => Acetoacetyl-CoA. 2 Acetyl-CoA <=> CoA + Acetoacetyl-CoA (R00238, EC 2.3.1.9). Catalysed by acetyl-CoA C-acetyltransferase: AR1Y2_2239.
* (S)-Malate <=> Pyruvate. (S)-Malate + NAD+ <=> Pyruvate + CO2 + NADH + H+ (R00214, EC 1.1.1.38). Catalysed by malate dehydrogenase (oxaloacetate-decarboxylating): AR1Y2_0453.
* Pyruvate => Oxaloacetate. ATP + Pyruvate + HCO3- <=> ADP + Orthophosphate + Oxaloacetate (R00344, EC 6.4.1.1). Catalysed by pyruvate carboxylase: AR1Y2_1273.
* Acetyl-CoA => Malonyl-CoA. ATP + Acetyl-CoA + HCO3- <=> ADP + Orthophosphate + Malonyl-CoA (R00742, EC 6.4.1.2). Catalysed by acetyl-CoA carboxylase, biotin carboxylase subunit: AR1Y2_3240; acetyl-CoA carboxylase carboxyl transferase subunit alpha: AR1Y2_3238; acetyl-CoA carboxylase carboxyl transferase subunit beta: AR1Y2_3239; acetyl-CoA carboxylase biotin carboxyl carrier protein: AR1Y2_3242.
* Acetyl-CoA <=> Acetate. Acetyl-CoA + Propanoate <=> Acetate + Propanoyl-CoA (R00928, EC 2.8.3.1). Catalysed by propionate CoA-transferase: AR1Y2_1115, AR1Y2_3144.
* Acetyl-CoA => alpha-Isopropylmalate. alpha-Isopropylmalate + CoA <=> Acetyl-CoA + 3-Methyl-2-oxobutanoic acid + H2O (R01213, EC 2.3.3.13). Catalysed by 2-isopropylmalate synthase: AR1Y2_1211.
* (R)-Lactate => Pyruvate. (R)-Lactate + 2 NAD+ + 2 Reduced ferredoxin <=> Pyruvate + 2 NADH + 2 Oxidized ferredoxin (R13049, EC 1.1.1.436). Catalysed by lactate dehydrogenase (NAD+,ferredoxin) subunit LctD: AR1Y2_0863, AR1Y2_1968, AR1Y2_1979.
* Oxaloacetate <=> Phosphoenolpyruvate. ATP + Oxaloacetate <=> ADP + Phosphoenolpyruvate + CO2 (R00341, EC 4.1.1.49). Catalysed by phosphoenolpyruvate carboxykinase (ATP): AR1Y2_0095.
* Phosphoenolpyruvate => Pyruvate. Nucleoside triphosphate + Pyruvate <=> NDP + Phosphoenolpyruvate (R02320, EC 2.7.1.40). Catalysed by pyruvate kinase: AR1Y2_2344.
* (S)-Malate <=> Fumarate. (S)-Malate <=> Fumarate + H2O (R01082, EC 4.2.1.2). Catalysed by fumarate hydratase subunit alpha: AR1Y2_0007; fumarate hydratase subunit beta: AR1Y2_0008.
* (S)-Lactate <=> Pyruvate. (S)-Lactate + NAD+ <=> Pyruvate + NADH + H+ (R00703, EC 1.1.1.27). Catalysed by L-lactate dehydrogenase: AR1Y2_2205, AR1Y2_2463.
* (S)-Lactate <=> (R)-Lactate (R01450, EC 5.1.2.1). Catalysed by lactate racemase: AR1Y2_1980.
* (S)-Lactate => Pyruvate. (S)-Lactate + 2 NAD+ + 2 Reduced ferredoxin <=> Pyruvate + 2 NADH + 2 Oxidized ferredoxin (R13050, EC 1.1.1.436). Catalysed by lactate dehydrogenase (NAD+,ferredoxin) subunit LctD: AR1Y2_0863, AR1Y2_1968, AR1Y2_1979.
* Acetaldehyde <=> Acetate. Acetaldehyde + NAD+ + H2O <=> Acetate + NADH + H+ (R00710, EC 1.2.1.3). Catalysed by aldehyde dehydrogenase (NAD+): AR1Y2_1835.
* (R)-S-Lactoylglutathione => (R)-Lactate. (R)-S-Lactoylglutathione + H2O <=> Glutathione + (R)-Lactate (R01736, EC 3.1.2.6). Catalysed by hydroxyacylglutathione hydrolase: AR1Y2_1985.
* Methylglyoxal <=> (S)-Lactaldehyde. (S)-Lactaldehyde + NADP+ <=> Methylglyoxal + NADPH + H+ (R02260, EC 1.1.1.283). Catalysed by methylglyoxal/glyoxal reductase: AR1Y2_3229.
* (R)-S-Lactoylglutathione <=> Methylglyoxal. (R)-S-Lactoylglutathione <=> Glutathione + Methylglyoxal (R02530, EC 4.4.1.5). Catalysed by lactoylglutathione lyase: AR1Y2_2196.

## Modules complete in this genome
* Phosphate acetyltransferase-acetate kinase pathway, acetyl-CoA => acetate (M00579)
* Pyruvate oxidation, pyruvate => acetyl-CoA (M00307)
